Pathway: Amino sugar and nucleotide sugar metabolism - Lactococcus formosensis
KEGG pathway lfo00520
Organism: Lactococcus formosensis (Prokaryotes > Bacteria > Bacilli > Lactococcus)
The steps and any description are KEGG's general ones. This genome's genes are matched to them by orthology.
Only part of this genome's gene assignments is listed here.
Class: Metabolism > Glycan biosynthesis and metabolism

UDP-MurNAc biosynthesis, Fru-6P => UDP-MurNAc (module M00995, complete in this genome):
1. D-Fructose 6-phosphate => D-Glucosamine 6-phosphate. L-Glutamine + D-Fructose 6-phosphate <=> L-Glutamate + D-Glucosamine 6-phosphate (R00768, EC 2.6.1.16). Catalysed by glutamine---fructose-6-phosphate transaminase (isomerizing): glmS (LMK00_05350).
2. D-Glucosamine 6-phosphate <=> alpha-D-Glucosamine 1-phosphate. alpha-D-Glucosamine 1-phosphate <=> D-Glucosamine 6-phosphate (R02060, EC 5.4.2.10). Catalysed by phosphoglucosamine mutase: glmM (LMK00_01520).
3. alpha-D-Glucosamine 1-phosphate => N-Acetyl-alpha-D-glucosamine 1-phosphate. Acetyl-CoA + alpha-D-Glucosamine 1-phosphate <=> CoA + N-Acetyl-alpha-D-glucosamine 1-phosphate (R05332, EC 2.3.1.157). Catalysed by bifunctional UDP-N-acetylglucosamine pyrophosphorylase / glucosamine-1-phosphate N-acetyltransferase: glmU (LMK00_09555).
4. N-Acetyl-alpha-D-glucosamine 1-phosphate => UDP-N-acetyl-alpha-D-glucosamine. UTP + N-Acetyl-alpha-D-glucosamine 1-phosphate <=> Diphosphate + UDP-N-acetyl-alpha-D-glucosamine (R00416, EC 2.7.7.23). Catalysed by bifunctional UDP-N-acetylglucosamine pyrophosphorylase / glucosamine-1-phosphate N-acetyltransferase: glmU.
5. UDP-N-acetyl-alpha-D-glucosamine => UDP-N-acetyl-3-(1-carboxyvinyl)-D-glucosamine. Phosphoenolpyruvate + UDP-N-acetyl-alpha-D-glucosamine <=> UDP-N-acetyl-3-(1-carboxyvinyl)-D-glucosamine + Orthophosphate (R00660, EC 2.5.1.7). Catalysed by UDP-N-acetylglucosamine 1-carboxyvinyltransferase: murA (LMK00_01660), LMK00_10180.
6. UDP-N-acetyl-3-(1-carboxyvinyl)-D-glucosamine => UDP-N-acetylmuramate. UDP-N-acetylmuramate + NAD+ <=> UDP-N-acetyl-3-(1-carboxyvinyl)-D-glucosamine + NADH + H+ (R03191, EC 1.3.1.98). Catalysed by UDP-N-acetylmuramate dehydrogenase: murB (LMK00_05175). Alternatively: UDP-N-acetylmuramate + NADP+ <=> UDP-N-acetyl-3-(1-carboxyvinyl)-D-glucosamine + NADPH + H+ (R03192, EC 1.3.1.98). Catalysed by UDP-N-acetylmuramate dehydrogenase: murB.

UDP-Glc biosynthesis, Glc => UDP-Glc (module M00549, complete in this genome):
1. alpha-D-Glucose => alpha-D-Glucose 6-phosphate. ATP + alpha-D-Glucose <=> ADP + alpha-D-Glucose 6-phosphate (R01786, EC 2.7.1.2). Catalysed by glucokinase: LMK00_10100.
2. alpha-D-Glucose 6-phosphate <=> D-Glucose 1-phosphate. D-Glucose 1-phosphate <=> alpha-D-Glucose 6-phosphate (R00959, EC 5.4.2.2). Catalysed by phosphoglucomutase: LMK00_09210.
3. D-Glucose 1-phosphate <=> UDP-glucose. UTP + D-Glucose 1-phosphate <=> Diphosphate + UDP-glucose (R00289, EC 2.7.7.9). Catalysed by UTP--glucose-1-phosphate uridylyltransferase: galU (LMK00_03215).

UDP-Gal biosynthesis, Gal => UDP-Gal (module M00554, complete in this genome):
1. alpha-D-Galactose => alpha-D-Galactose 1-phosphate. ATP + alpha-D-Galactose <=> ADP + alpha-D-Galactose 1-phosphate (R01092, EC 2.7.1.6). Catalysed by galactokinase: LMK00_09895.
2. alpha-D-Galactose 1-phosphate <=> UDP-alpha-D-galactose. UDP-glucose + alpha-D-Galactose 1-phosphate <=> D-Glucose 1-phosphate + UDP-alpha-D-galactose (R00955, EC 2.7.7.12). Catalysed by UDPglucose--hexose-1-phosphate uridylyltransferase: galT (LMK00_09890).

Further reactions:
* D-Fructose 6-phosphate <=> D-Mannose 6-phosphate. D-Mannose 6-phosphate <=> D-Fructose 6-phosphate (R00772, EC 5.3.1.8). Catalysed by mannose-6-phosphate isomerase: manA (LMK00_07775).
* UDP-glucose <=> UDP-alpha-D-galactose (R00291, EC 5.1.3.2). Catalysed by UDP-glucose 4-epimerase: LMK00_00595, galE (LMK00_09885).
* D-Glucosamine 6-phosphate => D-Fructose 6-phosphate. D-Glucosamine 6-phosphate + H2O <=> D-Fructose 6-phosphate + Ammonia (R00765, EC 3.5.99.6). Catalysed by glucosamine-6-phosphate deaminase: nagB (LMK00_07400).
* UDP-N-acetyl-alpha-D-glucosamine <=> UDP-N-acetyl-D-mannosamine (R00420, EC 5.1.3.14). Catalysed by UDP-N-acetylglucosamine 2-epimerase (non-hydrolysing): wecB (LMK00_07440), wecB (LMK00_09100).
* Chitin => N-Acetyl-D-glucosamine. Chitin + H2O <=> N-Acetyl-D-glucosamine + Chitin (R01206, EC 3.2.1.14). Catalysed by chitinase: LMK00_05715.
* N-Acetyl-D-mannosamine 6-phosphate <=> N-Acetyl-D-glucosamine 6-phosphate. N-Acetyl-D-glucosamine 6-phosphate <=> N-Acetyl-D-mannosamine 6-phosphate (R02087, EC 5.1.3.9). Catalysed by N-acylglucosamine-6-phosphate 2-epimerase: LMK00_09240.
* N-Acetyl-D-glucosamine 6-phosphate => D-Glucosamine 6-phosphate. N-Acetyl-D-glucosamine 6-phosphate + H2O <=> D-Glucosamine 6-phosphate + Acetate (R02059, EC 3.5.1.25). Catalysed by N-acetylglucosamine-6-phosphate deacetylase: nagA (LMK00_03295), nagA (LMK00_08500).
* N-Acetyl-D-glucosamine => N-Acetyl-D-glucosamine 6-phosphate. Protein N(pi)-phospho-L-histidine + N-Acetyl-D-glucosamine <=> Protein histidine + N-Acetyl-D-glucosamine 6-phosphate (R05199, EC 2.7.1.193). Catalysed by sugar PTS system EIIA component: LMK00_07130; N-acetylglucosamine PTS system EIICBA or EIICB component: nagE (LMK00_05745).
* Chitin => Chitobiose. Chitin + H2O <=> Chitobiose + Chitin (R02334, EC 3.2.1.14). Catalysed by chitinase: LMK00_05715.
* Chitobiose => N-Acetyl-D-glucosamine. Chitobiose + H2O <=> 2 N-Acetyl-D-glucosamine (R00022, EC 3.2.1.52). Catalysed by hexosaminidase: LMK00_08840.
* N-Acetylmuramic acid 6-phosphate <=> N-Acetyl-D-glucosamine 6-phosphate. (R)-Lactate + N-Acetyl-D-glucosamine 6-phosphate <=> N-Acetylmuramic acid 6-phosphate + H2O (R08555, EC 4.2.1.126). Catalysed by N-acetylmuramic acid 6-phosphate etherase: murQ (LMK00_02785), murQ (LMK00_10300).
* N-Acetylmuramate => N-Acetylmuramic acid 6-phosphate. N-Acetylmuramate + Protein N(pi)-phospho-L-histidine <=> N-Acetylmuramic acid 6-phosphate + Protein histidine (R08559, EC 2.7.1.192). Catalysed by sugar PTS system EIIA component: LMK00_07130.
* alpha-D-Glucose 6-phosphate <=> beta-D-Fructose 6-phosphate (R02740, EC 5.3.1.9). Catalysed by glucose-6-phosphate isomerase: LMK00_10875.
* alpha-D-Glucose 6-phosphate <=> D-Fructose 6-phosphate (R13199, EC 5.3.1.9). Catalysed by glucose-6-phosphate isomerase: LMK00_10875.
* D-Glucose 1-phosphate <=> ADP-glucose. ATP + D-Glucose 1-phosphate <=> Diphosphate + ADP-glucose (R00948, EC 2.7.7.27). Catalysed by glucose-1-phosphate adenylyltransferase: glgD (LMK00_08425), LMK00_08430.
* D-Glucose 1-phosphate => dTDP-glucose. dTTP + D-Glucose 1-phosphate <=> Diphosphate + dTDP-glucose (R02328, EC 2.7.7.24). Catalysed by glucose-1-phosphate thymidylyltransferase: rfbA (LMK00_00515).
* D-Mannose => D-Mannose 6-phosphate. Protein N(pi)-phospho-L-histidine + D-Mannose <=> Protein histidine + D-Mannose 6-phosphate (R02630, EC 2.7.1.191). Catalysed by mannose PTS system EIIAB component: LMK00_02430, LMK00_08200, LMK00_10310; mannose PTS system EIID component: LMK00_10315.
* D-Glucose => alpha-D-Glucose 6-phosphate. Protein N(pi)-phospho-L-histidine + D-Glucose <=> Protein histidine + alpha-D-Glucose 6-phosphate (R02738, EC 2.7.1.199). Catalysed by sugar PTS system EIIA component: LMK00_07130; maltose/glucose PTS system EIICB component: malX (LMK00_02990).
* N-Acetyl-D-galactosamine => N-Acetyl-D-galactosamine 6-phosphate. N-Acetyl-D-galactosamine + Protein N(pi)-phospho-L-histidine <=> N-Acetyl-D-galactosamine 6-phosphate + Protein histidine (R08366, EC 2.7.1.-). Catalysed by N-acetylgalactosamine PTS system EIIB component: agaB (LMK00_08485); N-acetylgalactosamine PTS system EIID component: LMK00_08475.

Modules complete in this genome:
* UDP-Glc biosynthesis, Glc => UDP-Glc (M00549)
* UDP-Gal biosynthesis, Gal => UDP-Gal (M00554)
* UDP-GlcNAc biosynthesis, prokaryotes, Fru-6P => UDP-GlcNAc (M00909)
* UDP-MurNAc biosynthesis, Fru-6P => UDP-MurNAc (M00995)
